MapMan bin: Vesicle trafficking > exocytic trafficking > secretory vesicle trafficking
Species: Solanum lycopersicum
Database: MapMan bin assignment (PLAZA 5.0)
Identifier: 22.5.3
Parent bin: Vesicle trafficking > exocytic trafficking
Child terms with annotated genes: Vesicle trafficking > exocytic trafficking > secretory vesicle trafficking > membrane trafficking factor (GFS9) (1); Vesicle trafficking > exocytic trafficking > secretory vesicle trafficking > ECHIDNA-YIP trafficking complex (4)

Vesicle trafficking > exocytic trafficking > secretory vesicle trafficking > membrane trafficking factor (GFS9) (1):
Solyc07g018100.2

Vesicle trafficking > exocytic trafficking > secretory vesicle trafficking > ECHIDNA-YIP trafficking complex (4):
- LOC101252784 (Golgi apparatus membrane protein-like protein ECHIDNA)
- LOC101263468 (uncharacterized LOC101263468)
- LOC101268483 (protein YIP4b-like)
- LOC101268773 (protein YIP4b-like)
